Ectoine biosynthesis in Methanothrix harundinacea 6Ac

Class: Amine and polyamine biosynthesis. Proteins placed by automatic annotation (unreviewed entries).

Sub-pathway: L-ectoine from L-aspartate 4-semialdehyde
Step 3 of 3: ectoine synthase (EC 4.2.1.108). Genes: Mhar_1460 (G7WNY3)
  (2S)-4-acetamido-2-aminobutanoate = L-ectoine + H2O [RHEA:17281]
